EMBL GEMs Thermovenabulum gondwanense R270: Glycolysis / Gluconeogenesis
Organism: Thermovenabulum gondwanense R270
13 reactions and 13 genes.
The model file names no subsystems; reactions are grouped by the subsystem or pathway that their identifiers have in BiGG, VMH, KEGG or MetaCyc, so a group may be only a fragment of its pathway.

- D-Glycerate 2-phosphate ⇌ H2O + Phosphoenolpyruvate in the cytosol. Enolase (EC 4.2.1.11), encoded by WP_068747362.1.
- ADP + H+ + Phosphoenolpyruvate → ATP + Pyruvate in the cytosol. Pyruvate kinase (EC 2.7.1.40), encoded by WP_068747644.1.
- ATP + D-Glucose → ADP + D-Glucose 6-phosphate + H+ in the cytosol. Hexokinase (D-glucose:ATP) (EC 2.7.1.2), encoded by WP_068747401.1 or WP_068749130.1.
- D-Glucose 6-phosphate ⇌ D-Fructose 6-phosphate in the cytosol. Glucose-6-phosphate isomerase (EC 5.3.1.9), no gene assigned.
- D-Fructose 6-phosphate ⇌ Dihydroxyacetone + Glyceraldehyde 3-phosphate in the cytosol. Fructose 6-phosphate aldolase (EC 4.1.2), no gene assigned.
- D-Fructose 1,6-bisphosphate ⇌ Dihydroxyacetone phosphate + Glyceraldehyde 3-phosphate in the cytosol. Fructose-bisphosphate aldolase (EC 4.1.2.13), encoded by WP_068747382.1.
- Dihydroxyacetone phosphate ⇌ Glyceraldehyde 3-phosphate in the cytosol. Triose-phosphate isomerase (EC 5.3.1.1), encoded by WP_068747359.1 or WP_068747360.1.
- Glyceraldehyde 3-phosphate + NAD+ + Phosphate ⇌ 3-Phospho-D-glyceroyl phosphate + H+ + NADH in the cytosol. Glyceraldehyde-3-phosphate dehydrogenase (EC 1.2.1.59), encoded by WP_068747357.1.
- 3-Phospho-D-glyceroyl phosphate + H+ + NADPH → Glyceraldehyde 3-phosphate + NADP+ + Phosphate in the cytosol. Glyceraldehyde-3-phosphate dehydrogenase (NAD(P)+) (phosphorylating) (EC 1.2.1.59), encoded by WP_068747357.1.
- 3-Phospho-D-glycerate + ATP ⇌ 3-Phospho-D-glyceroyl phosphate + ADP in the cytosol. Phosphoglycerate kinase (EC 2.7.2.3), encoded by WP_068747359.1.
- ATP + D-Fructose 6-phosphate → ADP + D-Fructose 1,6-bisphosphate + H+ in the cytosol. Phosphofructokinase (EC 2.7.1.11), encoded by WP_068747643.1.
- D-Fructose 1,6-bisphosphate + H2O → D-Fructose 6-phosphate + Phosphate in the cytosol. Fructose-bisphosphatase (EC 3.1.3.11), encoded by WP_068748394.1.
- D-Glycerate 2-phosphate ⇌ 3-Phospho-D-glycerate in the cytosol. Phosphoglycerate mutase (EC 5.4.2.12), encoded by WP_068747361.1 or WP_068747812.1 or WP_068748804.1.